Pathway: Nucleotide excision repair - Alistipes sp. dk3624
KEGG pathway ald03420
Organism: Alistipes sp. dk3624 (Prokaryotes > Bacteria > Bacteroidota > Alistipes)
Derived from the reference map by orthology, which does not show that the pathway is active here.
Class: Genetic Information Processing > Replication and repair

Nucleotide excision repair (NER) is a mechanism to recognize and repair bulky DNA damage caused by compounds, environmental carcinogens, and exposure to UV-light. In humans hereditary defects in the NER pathway are linked to at least three diseases: xeroderma pigmentosum (XP), Cockayne syndrome (CS), and trichothiodystrophy (TTD). The repair of damaged DNA involves at least 30 polypeptides within two different sub-pathways of NER known as transcription-coupled repair (TCR-NER) and global genome repair (GGR-NER). TCR refers to the expedited repair of lesions located in the actively transcribed strand of genes by RNA polymerase II (RNAP II). In GGR-NER the first step of damage recognition involves XPC-hHR23B complex together with XPE complex (in prokaryotes, uvrAB complex). The following steps of GGR-NER and TCR-NER are similar.

## Genes
  mfd (GFH31_08615): transcription-repair coupling factor [K03723; EC 5.6.2.4]
  uvrA (GFH31_01515): excinuclease ABC subunit UvrA [K03701]
  uvrA (GFH31_01905): excinuclease ABC subunit A [K03701]
  uvrB (GFH31_08765): excinuclease ABC subunit UvrB [K03702]
  GFH31_09365: excinuclease ABC subunit C [K03703]
  GFH31_06445: AAA family ATPase [K03657; EC 5.6.2.4]
  polA (GFH31_08830): DNA polymerase I [K02335; EC 2.7.7.7]
  ligA (GFH31_01840): NAD-dependent DNA ligase LigA [K01972; EC 6.5.1.2]
